Disease: schizophrenia 4
Species: Mus musculus
Database: Rat Genome Database disease ontology annotations
Description: A schizophrenia that has material basis in an autosomal dominant mutation of the PRODH gene on chromosome 22q11.21.
Identifier: DOID:0070080
Synonyms: SCHIZOPHRENIA SUSCEPTIBILITY LOCUS, CHROMOSOME 22q11-RELATED; SCZD4
Parent terms: is a autosomal dominant disease; is a schizophrenia
Evidence codes: ISO sequence orthology

Genes annotated directly (1):
- Prodh (proline dehydrogenase): ISO from ClinVar PMID:12217952 | susceptibility, ISO from OMIM
